Inositol phosphate metabolism in Brachypodium distachyon
Subsystem of Path2Models BMID000000141856, a genome-scale metabolic model of Brachypodium distachyon. It holds 27 reactions and 43 genes.
The model assigns no subsystems; reactions are grouped by the KEGG pathway of their KEGG reaction, so a group may be only a fragment of its pathway. Arrows are two-way because the pipeline did not curate directions.

- glycerone phosphate <-> D-glyceraldehyde 3-phosphate in the intracellular. D-glyceraldehyde-3-phosphate aldose-ketose-isomerase (EC 5.3.1.1), encoded by LOC100829343 or LOC100842850 or LOC100843035. KEGG R01015.
- H(+) + H2O + D-glucopyranuronate <-> myo-inositol + dioxygen in the intracellular. myo-Inositol:oxygen oxidoreductase (EC 1.13.99.1), encoded by LOC100842424. KEGG R01184.
- H2O + 1D-myo-inositol 4-phosphate(2-) <-> myo-inositol + phosphate in the intracellular. 1D-myo-Inositol 4-phosphate phosphohydrolase (EC 3.1.3.25), encoded by LOC100823772 or LOC100844148. KEGG R01186.
- H2O + 1D-myo-inositol 3-phosphate(2-) <-> myo-inositol + phosphate in the intracellular. 1D-myo-Inositol 3-phosphate phosphohydrolase (EC 3.1.3.25), encoded by LOC100823772 or LOC100844148. KEGG R01187.
- H2O + 1D-myo-inositol 1-phosphate(2-) <-> myo-inositol + phosphate in the intracellular. 1D-myo-Inositol 1-phosphate phosphohydrolase (EC 3.1.3.25), encoded by LOC100823772 or LOC100844148. KEGG R01185.
- H(+) + CMP + a 1-phosphatidyl-1D-myo-inositol <-> myo-inositol + a CDP-diacylglycerol in the intracellular. CDP-diacylglycerol:myo-inositol 3-phosphatidyltransferase (EC 2.7.8.11), encoded by LOC100826194 or LOC100832116. KEGG R01802.
- H2O + 1-phosphatidyl-1D-myo-inositol 3,4,5-trisphosphate <-> 1-phosphatidyl-1D-myo-inositol 3,4-bisphosphate + phosphate in the intracellular. Phosphatidylinositol-3,4,5-trisphosphate 3-phosphohydrolase (EC 3.1.3.67, 3.1.3.86), encoded by LOC100846535. KEGG R04513, R09827.
- H(+) + 1-phosphatidyl-1D-myo-inositol 3,4-bisphosphate + ADP <-> 1-phosphatidyl-1D-myo-inositol 4-phosphate + ATP in the intracellular. ATP:1-phosphatidyl-1D-myo-inositol-4-phosphate 5-phosphotransferase (EC 2.7.1.154, 2.7.1.68), encoded by LOC100822182 or LOC100828766 or LOC100830370 or LOC100837336 or LOC100846412. KEGG R03469, R05795.
- H(+) + 1-phosphatidyl-1D-myo-inositol 4-phosphate + ADP <-> ATP + a 1-phosphatidyl-1D-myo-inositol in the intracellular. ATP:1-Phosphatidyl-1D-myo-inositol 4-phosphotransferase (EC 2.7.1.67), encoded by LOC100834445 or LOC100842385. KEGG R03361.
- H2O + a 1-phosphatidyl-1D-myo-inositol <-> 1,2-diacyl-sn-glycerol + 1D-myo-inositol 1-phosphate(2-) in the intracellular. 1-Phosphatidyl-D-myo-inositol inositolphosphohydrolase (EC 3.1.4.3, 4.6.1.13), encoded by LOC100821862 or LOC100825386 or LOC100827970 or LOC100841924. KEGG R03332.
- H2O + 1-phosphatidyl-1D-myo-inositol 3,4-bisphosphate <-> H(+) + 1D-myo-inositol 1,4,5-trisphosphate + 1,2-diacyl-sn-glycerol in the intracellular. 1-Phosphatidyl-1D-myo-inositol-4,5-bisphosphate inositoltrisphosphohydrolase (EC 3.1.4.11), encoded by LOC100831986 or LOC100835224 or LOC100839274 or LOC100840369. KEGG R03435.
- H(+) + 1D-myo-inositol 1,4,5,6-tetrakisphosphate(8-) + ADP <-> 1D-myo-inositol 1,4,5-trisphosphate + ATP in the intracellular. ATP:1D-myo-inositol-1,4,5-trisphosphate 6-phosphotransferase (EC 2.7.1.151), encoded by LOC100838319. KEGG R05800.
- H(+) + 1-phosphatidyl-1D-myo-inositol 5-phosphate(3-) + ADP <-> ATP + a 1-phosphatidyl-1D-myo-inositol in the intracellular. ATP:1-phosphatidyl-1D-myo-inositol 3-phosphotransferase (EC 2.7.1.137), encoded by LOC100824299 or LOC100832757. KEGG R03362.
- H2O + 1-phosphatidyl-1D-myo-inositol 5-phosphate(3-) <-> a 1-phosphatidyl-1D-myo-inositol + phosphate in the intracellular. 1-Phosphatidyl-1D-myo-inositol 3-phosphate 3-phosphohydrolase (EC 3.1.3.-, 3.1.3.64), encoded by LOC100824299 or LOC100832757. KEGG R03363.
- H2O + 1-phosphatidyl-1D-myo-inositol 3,4-bisphosphate <-> 1-phosphatidyl-1D-myo-inositol 4-phosphate + phosphate in the intracellular. Phosphatidyl-myo-inositol-4,5-bisphosphate 4-phosphohydrolase (EC 3.1.3.36, 3.1.3.64), encoded by LOC100822182 or LOC100828766 or LOC100830370 or LOC100837336 or LOC100846412. KEGG R04404, R06875.
- H(+) + 1D-myo-inositol 1,3,4,5-tetrakisphosphate(8-) + ADP <-> ATP + 1D-myo-inositol 1,3,4-trisphosphate(6-) in the intracellular. ATP:1D-myo-inositol-1,3,4-trisphosphate 5-phosphotransferase (EC 2.7.1.134, 2.7.1.159), encoded by LOC100821944 or LOC100824610 or LOC100824952 or LOC100839314. KEGG R03428.
- H(+) + ADP + myo-inositol 1,3,4,6-tetrakisphosphate(8-) <-> ATP + 1D-myo-inositol 1,3,4-trisphosphate(6-) in the intracellular. ATP:1D-myo-inositol-1,3,4-trisphosphate 6-phosphotransferase (EC 2.7.1.127, 2.7.1.134, 2.7.1.159), encoded by LOC100821944 or LOC100824610 or LOC100824952 or LOC100839314. KEGG R03429.
- H2O + 1D-myo-inositol 1,3,4-trisphosphate(6-) <-> D-myo-inositol (3,4)-bisphosphate + phosphate in the intracellular. D-myo-Inositol 1,3,4-trisphosphate 1-phosphohydrolase (EC 3.1.3.57), encoded by LOC100844934. KEGG R03427.
- 1D-myo-inositol 1,4-bisphosphate(4-) + H2O <-> 1D-myo-inositol 4-phosphate(2-) + phosphate in the intracellular. D-myo-Inositol-1,4-bisphosphate 1-phosphohydrolase (EC 3.1.3.57), encoded by LOC100844934. KEGG R03393.
- beta-D-glucose 6-phosphate(2-) <-> 1D-myo-inositol 3-phosphate(2-) in the intracellular. 1D-myo-inositol-3-phosphate lyase (isomerizing) (EC 5.5.1.4), encoded by LOC100839116 or LOC100842175. KEGG R07324.
- H(+) + 1D-myo-inositol hexakisphosphate + ADP <-> ATP + myo-inositol 1,3,4,5,6-pentakisphosphate(10-) in the intracellular. ATP:1D-myo-inositol 1,3,4,5,6-pentakisphosphate 2-phosphotransferase (EC 2.7.1.158), encoded by LOC100821360. KEGG R05202.
- H(+) + ADP + myo-inositol 1,3,4,5,6-pentakisphosphate(10-) <-> 1D-myo-inositol 1,4,5,6-tetrakisphosphate(8-) + ATP in the intracellular. ATP:1D-myo-inositol-1,4,5-trisphosphate 6-phosphotransferase (EC 2.7.1.134, 2.7.1.151), encoded by LOC100838319. KEGG R05801.
- H(+) + ADP + myo-inositol 1,3,4,5,6-pentakisphosphate(10-) <-> ATP + myo-inositol 1,3,4,6-tetrakisphosphate(8-) in the intracellular. ATP:1D-myo-inositol-1,3,4,6-tetrakisphosphate 5-phosphotransferase (EC 2.7.1.140), encoded by LOC100838319. KEGG R03478.
- H(+) + ADP + myo-inositol 1,3,4,5,6-pentakisphosphate(10-) <-> 1D-myo-inositol 3,4,5,6-tetrakisphosphate(8-) + ATP in the intracellular. ATP:1D-myo-inositol-3,4,5,6-tetrakisphosphate 1-phosphotransferase (EC 2.7.1.134, 2.7.1.151), encoded by LOC100821944 or LOC100824610 or LOC100824952 or LOC100839314. KEGG R03479.
- H(+) + ADP + 1-phosphatidyl-1D-myo-inositol 3,5-bisphosphate <-> ATP + 1-phosphatidyl-1D-myo-inositol 5-phosphate(3-) in the intracellular. ATP:1-phosphatidyl-1D-myo-inositol-3-phosphate 5-phosphotransferase (EC 2.7.1.150), encoded by LOC100832157 or LOC100838597 or LOC100839356 or LOC100840550 or LOC100842509 or LOC100844095 or LOC100844458. KEGG R05802.
- CoA + 3-oxopropanoate + NAD(+) <-> NADH(2-) + CO(2) + acetyl-CoA(4-) in the intracellular. 3-Oxopropanoate:NAD+ oxidoreductase (decarboxylating, CoA-acetylating) (EC 1.2.1.-, 1.2.1.18, 1.2.1.27), encoded by LOC100822363. KEGG R00705.
- CO(2) + acetyl-CoA(4-) + NADPH <-> CoA + 3-oxopropanoate + NADP(+) in the intracellular. 3-Oxopropanoate:NADP+ oxidoreductase (decarboxylating, CoA-acetylating) (EC 1.2.1.-, 1.2.1.18), encoded by LOC100822363. KEGG R00706.

Genes: LOC100829343, LOC100842850, LOC100843035, LOC100842424, LOC100822363, LOC100838319, LOC100846535, LOC100821944, LOC100824610, LOC100824952, LOC100839314, LOC100844934, LOC100839116, LOC100842175, LOC100823772, LOC100844148, LOC100834445, LOC100842385, LOC100821862, LOC100825386, LOC100827970, LOC100841924, LOC100822182, LOC100828766, LOC100830370, LOC100837336, LOC100846412, LOC100824299, LOC100832757, LOC100831986, LOC100835224, LOC100839274, LOC100840369, LOC100821360, LOC100832157, LOC100838597, LOC100839356, LOC100840550, LOC100842509, LOC100844095, LOC100844458, LOC100826194, LOC100832116